A KEGG organism pathway
Organism: Nocardia sputorum (Prokaryotes > Bacteria > Actinomycetota > Nocardia)
Projected from a reference pathway through KEGG orthologs, so not all of it need apply to this organism.

Reaction sequence 1:
1. L-Valine <=> 3-Methyl-2-oxobutanoic acid. L-Valine + 2-Oxoglutarate <=> 3-Methyl-2-oxobutanoic acid + L-Glutamate (R01214, EC 2.6.1.42). Catalysed by branched-chain amino acid aminotransferase: IFM12276_45240, IFM12276_67310.
2. 3-Methyl-2-oxobutanoic acid => 2-Dehydropantoate. 5,10-Methylenetetrahydrofolate + 3-Methyl-2-oxobutanoic acid + H2O <=> Tetrahydrofolate + 2-Dehydropantoate (R01226, EC 2.1.2.11). Catalysed by 3-methyl-2-oxobutanoate hydroxymethyltransferase: panB (IFM12276_45810).
3. 2-Dehydropantoate <=> (R)-Pantoate. (R)-Pantoate + NADP+ <=> 2-Dehydropantoate + NADPH + H+ (R02472, EC 1.1.1.169). Catalysed by 2-dehydropantoate 2-reductase: panE-3 (IFM12276_23710).
4. New starting compound: L-Aspartate => beta-Alanine. L-Aspartate <=> beta-Alanine + CO2 (R00489, EC 4.1.1.11). Catalysed by aspartate 1-decarboxylase: panD (IFM12276_00930).
5. (R)-Pantoate + beta-Alanine => Pantothenate. ATP + (R)-Pantoate + beta-Alanine <=> AMP + Diphosphate + Pantothenate (R02473, EC 6.3.2.1). Catalysed by pantoate--beta-alanine ligase: panC (IFM12276_00920).

Reaction sequence 2:
1. Pantothenate => D-4'-Phosphopantothenate. ATP + Pantothenate <=> ADP + D-4'-Phosphopantothenate (R03018, EC 2.7.1.33). Catalysed by type I pantothenate kinase: coaA (IFM12276_07000); type III pantothenate kinase: coaX (IFM12276_00940).
2. D-4'-Phosphopantothenate => (R)-4'-Phosphopantothenoyl-L-cysteine. CTP + D-4'-Phosphopantothenate + L-Cysteine <=> CMP + Diphosphate + (R)-4'-Phosphopantothenoyl-L-cysteine (R04231, EC 6.3.2.5). Catalysed by phosphopantothenoylcysteine decarboxylase / phosphopantothenate---cysteine ligase: coaBC (IFM12276_19770).
3. (R)-4'-Phosphopantothenoyl-L-cysteine => Pantetheine 4'-phosphate. (R)-4'-Phosphopantothenoyl-L-cysteine <=> Pantetheine 4'-phosphate + CO2 (R03269, EC 4.1.1.36). Catalysed by phosphopantothenoylcysteine decarboxylase / phosphopantothenate---cysteine ligase: coaBC.
4. Pantetheine 4'-phosphate <=> Dephospho-CoA. ATP + Pantetheine 4'-phosphate <=> Diphosphate + Dephospho-CoA (R03035, EC 2.7.7.3). Catalysed by pantetheine-phosphate adenylyltransferase: coaD (IFM12276_14600).
5. Dephospho-CoA => CoA. ATP + Dephospho-CoA <=> ADP + CoA (R00130, EC 2.7.1.24). Catalysed by dephospho-CoA kinase: IFM12276_43010.

Further reactions:
* 3-Aminopropanal => beta-Alanine. 3-Aminopropanal + NAD+ + H2O <=> beta-Alanine + NADH + H+ (R00904, EC 1.2.1.3). Catalysed by aldehyde dehydrogenase (NAD+): IFM12276_35540, IFM12276_61290.
* Pantetheine 4'-phosphate <=> Dephospho-CoA. Dephospho-CoA + H2O <=> Pantetheine 4'-phosphate + AMP (R03036, EC 3.6.1.9). Catalysed by nucleoside triphosphate diphosphatase: IFM12276_06430.
* CoA + Apo-[acyl-carrier protein] => Acyl-carrier protein + Adenosine 3',5'-bisphosphate. CoA + Apo-[acyl-carrier protein] <=> Adenosine 3',5'-bisphosphate + Acyl-carrier protein (R01625, EC 2.7.8.7). Catalysed by holo-[acyl-carrier protein] synthase: acpS (IFM12276_50090).
* Pyruvate => (S)-2-Acetolactate. (S)-2-Acetolactate + CO2 <=> 2 Pyruvate (R00226, EC 2.2.1.6). Catalysed by acetolactate synthase I/II/III large subunit: IFM12276_13880, ilvB1 (IFM12276_27270), IFM12276_61700; acetolactate synthase I/III small subunit: IFM12276_13890.
* (S)-2-Acetolactate => (R)-2,3-Dihydroxy-3-methylbutanoate. (R)-2,3-Dihydroxy-3-methylbutanoate + NADP+ <=> (S)-2-Acetolactate + NADPH + H+ (R04439, EC 1.1.1.86). Catalysed by ketol-acid reductoisomerase: ilvC (IFM12276_13900).
* (R)-2,3-Dihydroxy-3-methylbutanoate => 3-Methyl-2-oxobutanoic acid. (R)-2,3-Dihydroxy-3-methylbutanoate <=> 3-Methyl-2-oxobutanoic acid + H2O (R04441, EC 4.2.1.9). Catalysed by dihydroxy-acid dehydratase: ilvD_1 (IFM12276_13860), ilvD_2 (IFM12276_50430).
* 5,6-Dihydrouracil => 3-Ureidopropionate. 5,6-Dihydrouracil + H2O <=> 3-Ureidopropionate (R02269, EC 3.5.2.2). Catalysed by dihydropyrimidinase: hydA (IFM12276_22690).
* 3-Ureidopropionate => beta-Alanine. 3-Ureidopropionate + H2O <=> beta-Alanine + CO2 + Ammonia (R00905, EC 3.5.1.6). Catalysed by beta-ureidopropionase: IFM12276_22680.
* Pantetheine => Pantetheine 4'-phosphate. ATP + Pantetheine <=> ADP + Pantetheine 4'-phosphate (R02971, EC 2.7.1.33). Catalysed by type I pantothenate kinase: coaA; type III pantothenate kinase: coaX.
* N-((R)-Pantothenoyl)-L-cysteine => (R)-4'-Phosphopantothenoyl-L-cysteine. ATP + N-((R)-Pantothenoyl)-L-cysteine <=> ADP + (R)-4'-Phosphopantothenoyl-L-cysteine (R04391, EC 2.7.1.33). Catalysed by type I pantothenate kinase: coaA; type III pantothenate kinase: coaX.

The pathway described above: Pantothenate and CoA biosynthesis - Nocardia sputorum
KEGG pathway nspu00770
Class: Metabolism > Metabolism of cofactors and vitamins

Modules complete in this genome:
* Valine/isoleucine biosynthesis, pyruvate => valine / 2-oxobutanoate => isoleucine (M00019)
* Pantothenate biosynthesis, valine/L-aspartate => pantothenate (M00119)
* Coenzyme A biosynthesis, pantothenate => CoA (M00120)
